RNA processing > organelle machinery > RNA modification > C-to-U RNA editing > PPR-type RNA editing factor activities > RNA editing factor (MEF8-group)
Digitaria exilis, MapMan bin assignment (PLAZA 5.0)

Identifier: 16.11.3.3.4.6
Parent bin: RNA processing > organelle machinery > RNA modification > C-to-U RNA editing > PPR-type RNA editing factor activities

Genes assigned to this bin (1):
- Dexi5A01G0026280
